Clusters of the STRING functional association network
Organism: Bdellovibrio bacteriovorus HD100
Each line gives the genes, then the name.

uvrC, dnaE, BD_RS01770, holB, holA, dnaE-2, polC, polC-2, dnaX, polC-3 -> DNA polymerase activity
BD_RS00440, BD_RS00445, BD_RS00455, BD_RS00465, BD_RS00470 -> Mixed, incl. Di-haem cytochrome, transmembrane
BD_RS01440, BD_RS01445, BD_RS01985, BD_RS01990, BD_RS01995, BD_RS02000, BD_RS02005, BD_RS02015, BD_RS03045, BD_RS03055, BD_RS03060, Bd0671, BD_RS03065, BD_RS03070, BD_RS13445, BD_RS13450, BD_RS13455 -> Mixed, incl. Antibiotic metabolic process, and Beta-lactamase
BD_RS01440, BD_RS01445, BD_RS03045, BD_RS03055, BD_RS03060, Bd0671, BD_RS03065, BD_RS03070, BD_RS13445, BD_RS13450, BD_RS13455 -> Mostly uncharacterized, incl. Nucleoside transport, and Pirin, C-terminal domain
BD_RS03045, BD_RS03055, BD_RS03060, Bd0671, BD_RS03065, BD_RS03070 -> Mixed, incl. Nucleoside transport, and Twin-arginine translocation pathway, signal sequence
uvrC, holB, holA, dnaE-2, dnaX -> DNA polymerase complex, and PHP domain
BD_RS01990, BD_RS01995, BD_RS02000, BD_RS02005, BD_RS02015 -> Antibiotic metabolic process, and Beta-lactamase
Bd2262, BD_RS10355, BD_RS10360, BD_RS14360, BD_RS14365 -> Mixed, incl. Met-zincin, and Peptidase C26
BD_RS03545, dnl1, Bd0780, sfsA, BD_RS03580, BD_RS03585, BD_RS03590, BD_RS07005, BD_RS07010, BD_RS07015, BD_RS09295, BD_RS09300, BD_RS09310, BD_RS09315, mutT-2, BD_RS10145, BD_RS10150, BD_RS10155, BD_RS10800, BD_RS10805, BD_RS10810, BD_RS10815, BD_RS10820, rimL, BD_RS10975, BD_RS10980, BD_RS11655, BD_RS11665, corD, BD_RS11680, BD_RS12235, BD_RS12240, BD_RS12245, mutY, BD_RS15730, BD_RS15735, BD_RS15740 -> Mostly uncharacterized, incl. Protein acylation, and DNA repair
BD_RS07005, BD_RS07010, BD_RS07015, BD_RS09295, BD_RS09300, BD_RS09310, BD_RS09315, BD_RS10800, BD_RS10805, BD_RS10810, BD_RS10815, BD_RS10820, rimL, BD_RS10975, BD_RS10980, BD_RS11655, BD_RS11665, corD, BD_RS11680 -> Mixed, incl. Protein acylation, and Haloacid dehalogenase-like hydrolase
BD_RS07005, BD_RS07010, BD_RS07015, BD_RS09295, BD_RS09300, BD_RS09310, BD_RS09315, rimL, BD_RS10975, BD_RS10980, BD_RS11655, BD_RS11665, corD, BD_RS11680 -> Mixed, incl. Protein acylation, and Haloacid dehalogenase-like hydrolase
rimL, BD_RS10975, BD_RS10980, BD_RS11655, BD_RS11665, corD, BD_RS11680 -> Mixed, incl. Peptidyl-serine acetylation, and Endonuclease/exonuclease/phosphatase superfamily
BD_RS07005, BD_RS07010, BD_RS07015, BD_RS09295, BD_RS09300, BD_RS09310, BD_RS09315 -> Mixed, incl. Haloacid dehalogenase-like hydrolase, and Protein acylation
BD_RS10800, BD_RS10805, BD_RS10810, BD_RS10815, BD_RS10820 -> Mixed, incl. Ribosomal RNA large subunit methyltransferase K/L-like, FLD domain
BD_RS03545, dnl1, Bd0780, sfsA, BD_RS03580, BD_RS03585, BD_RS03590, mutY, BD_RS15730, BD_RS15735, BD_RS15740 -> Mostly uncharacterized, incl. Endonuclease III, and WD40-like beta propeller
BD_RS03545, dnl1, Bd0780, BD_RS03580, BD_RS03585, BD_RS03590 -> Mostly uncharacterized, incl. Receptor
sfsA, mutY, BD_RS15730, BD_RS15735, BD_RS15740 -> Mixed, incl. Endonuclease III, and WD40-like beta propeller
BD_RS07760, BD_RS07765, BD_RS07770, fic, BD_RS07780, BD_RS12740, BD_RS13365, manA, BD_RS15065, BD_RS15070, BD_RS15075, cbaB, BD_RS15090, BD_RS15095, BD_RS15100, BD_RS15105, BD_RS15110, BD_RS15115 -> Mostly uncharacterized, incl. Helix-turn-helix XRE-family like proteins, and Fido domain
BD_RS15065, BD_RS15070, BD_RS15075, cbaB, BD_RS15090, BD_RS15095, BD_RS15100, BD_RS15105, BD_RS15110, BD_RS15115 -> Mixed, incl. PUA domain superfamily, and Esterase-like activity of phytase
BD_RS15065, BD_RS15070, BD_RS15075, cbaB, BD_RS15090 -> Mixed, incl. PUA domain superfamily, and Esterase-like activity of phytase
BD_RS15095, BD_RS15100, BD_RS15105, BD_RS15110, BD_RS15115 -> Uncharacterized
BD_RS07760, BD_RS07765, BD_RS07770, fic, BD_RS07780 -> Mixed, incl. Fido domain, and Nitronate monooxygenase
Bd1643, BD_RS07480, BD_RS07485, BD_RS07490, BD_RS07495, BD_RS09875, BD_RS09880, BD_RS09885, BD_RS09890, BD_RS10560, BD_RS10565 -> Mixed, incl. Major facilitator superfamily domain, and Sulfite exporter TauE/SafE
BD_RS09875, BD_RS09880, BD_RS09885, BD_RS09890, BD_RS10560, BD_RS10565 -> Mixed, incl. Sulfite exporter TauE/SafE, and Major facilitator superfamily domain
dnaA, dnaN, recF, gyrB, gyrA, BD_RS00030, BD_RS00035, BD_RS00040, gidB-3, gidA, trmE, jag, rnpA -> Mixed, incl. DNA topoisomerase, type IIA-like domain superfamily, and DNA replication
Bd1643, BD_RS07480, BD_RS07485, BD_RS07490, BD_RS07495 -> Uncharacterized
BD_RS00335, BD_RS00340, BD_RS00345, BD_RS00355, BD_RS00370, dedA, BD_RS07560, BD_RS07565, BD_RS07570, BD_RS07590, BD_RS07595, BD_RS08590, BD_RS08595, BD_RS08600, BD_RS08610, BD_RS08615, BD_RS08620 -> Mostly uncharacterized, incl. SNARE associated Golgi protein, and Delta-60 repeat
BD_RS00335, BD_RS00340, BD_RS00345, BD_RS00355, BD_RS00370, dedA, BD_RS07560, BD_RS07565, BD_RS07570, BD_RS07590, BD_RS07595 -> Mostly uncharacterized, incl. SNARE associated Golgi protein, and NodB homology domain
BD_RS00335, BD_RS00340, BD_RS00345, BD_RS00355, BD_RS00370, dedA -> Mixed, incl. SNARE associated Golgi protein, and NodB homology domain
BD_RS07560, BD_RS07565, BD_RS07570, BD_RS07590, BD_RS07595 -> Mixed, incl. Mannosylation, and Acyl-CoA N-acyltransferase
dnaA, dnaN, recF, gyrB, gyrA -> DNA topoisomerase, type IIA-like domain superfamily, and RecF/RecN/SMC, N-terminal
BD_RS08590, BD_RS08595, BD_RS08600, BD_RS08610, BD_RS08615, BD_RS08620 -> Mixed, incl. Delta-60 repeat, and Regulation of RNA metabolic process
BD_RS09550, BD_RS09555, BD_RS09560, BD_RS12265, BD_RS12270, BD_RS12275, BD_RS13135, BD_RS18275, BD_RS13145, BD_RS13150, BD_RS13155, BD_RS13165 -> Mostly uncharacterized, incl. HNH nuclease, and Pentapeptide repeat
BD_RS13135, BD_RS18275, BD_RS13145, BD_RS13150, BD_RS13155 -> Mixed, incl. Pentapeptide repeat, and Infection with Mycobacterium tuberculosis
BD_RS16445, BD_RS16450, BD_RS16455, Bd3600, BD_RS16465 -> Outer membrane beta-barrel protein, Proteobacteria, and Tetratricopeptide repeat
ogt, BD_RS01795, BD_RS01800, BD_RS01805, BD_RS01810, BD_RS06240, BD_RS18160, BD_RS06245, BD_RS06255, BD_RS06375, BD_RS06380, BD_RS06385, BD_RS06390, BD_RS07280, BD_RS07285, BD_RS07290 -> Mostly uncharacterized, incl. Cobalamin metabolic process, and SnoaL-like domain
ogt, BD_RS01795, BD_RS01800, BD_RS01805, BD_RS01810 -> Mixed, incl. S-methyltransferase activity, and Cobalamin metabolic process
BD_RS06240, BD_RS18160, BD_RS06245, BD_RS06255, BD_RS06375, BD_RS06380, BD_RS06385, BD_RS06390 -> Mixed, incl. SnoaL-like domain, and L-methylmalonyl-CoA metabolic process
BD_RS03605, BD_RS03610, BD_RS03615, BD_RS03625, tcmJ -> Mixed, incl. Cupin domain, and Cupredoxin
BD_RS17985, BD_RS12670, BD_RS12675, BD_RS12680, BD_RS12685 -> Mixed, incl. RNA-binding protein KhpA, and Domain of unknown function DUF4423
